glutamate removal from folates

Organism: Zea mays B73
Source: MaizeGDB_E2P2_B73 E2P2 pathway table (computationally predicted pathway/genome database)

Identifier: PWY-2161B
Pathway class: Folate Biosynthesis
Evidence in the reference record: computational

Summary (from the reference record of this pathway):
General Background Folates are required in a variety of reactions (known as one-carbon metabolism) in both bacterial and mammalian tissues, where they act as carriers of one-carbon units in various oxidation states. These one-carbon units are utilized in the biosynthesis of various cellular components, including glycine, methionine, formylmethionine, thymidylate, pantothenate and purine nucleotides. During folate biosynthesis the enzyme EC 6.3.2.12, dihydrofolate synthase, adds an L-glutamate residue to 7,8-dihydropteroate, resulting in 7,8-dihydrofolate monoglutamate, also known as H2PteGlu1. This molecule in turn is reduced by dihydrofolate reductase to tetrahydropteroyl mono-L-glutamate (tetrahydrofolate, H4PteGlu1, or THF) (see superpathway of tetrahydrofolate biosynthesis and salvage). THF can then be converted to several other folate molecules [PMID 11501996] (see folate transformations I). However, most folate molecules are further modified in cells by successive additions of L-glutamate residues, forming folate polyglutamates (or folylpoly-γ-glutamates) (see folate polyglutamylation). Most of the glutamate residues are added by γ-carboxy-linked polyglutamylation via an amide linkage to the γ-carboxylate group of the folate or folate derivative. Since these isopeptide bonds are different from the more common α-carboxyl-linked amide bonds, they are not hydrolyzed by most peptidases or proteases. About This Pathway As vertebrates are not able to synthesize folate in vivo, they are absolutely dependent on nutritional sources, making folate a vitamin. Food folates exist mainly as the polyglutamylated forms N5-methyl-tetrahydrofolate (N5-methyl-H4PteGlun) and N10-formyl-tetrahydrofolate (N10-formyl-H4PteGlun) [PMID 405403]. In animals, during the absorption of food folates, which are usually polyglutamylated, the folate derivatives are hydrolyzed to a mono-glutamate level prior to transport by the enzyme EC 3.4.19.9, γ-glutamyl hydrolase. The monoglutamylated forms are then metabolized within the enterocyte into N5-methyl-tetrahydropteroyl mono-L-glutamate. This monoglutamyl folate coenzyme is the plasma form of the vitamin [PMID 13906633, 2736319], and is transported to peripheral tissues where it is demethylated by the vitamin B12-dependent EC 2.1.1.13, methionine synthase, to monoglutamyl tetrahydrofolate (H4PteGlu1). γ-Glutamyl hydrolases were characterized from multiple sources, and exhibit either endo- or exopeptidase activity, depending on the organism and tissue of origin [PMID 6547136]. In mammals they are often lysosomal with an acidic pH optimum [PMID 2174100]. The enzyme is often sulfhydryl and zinc dependent [PMID 2867095, 2341911], may be heavily glycosylated [PMID 1150668, 8343522], and has molecular mass between 50 and 150 kDa.

Steps:
1. a tetrahydrofolate + n-1 H2O => 5,6,7,8-tetrahydrofolate + n-1 L-glutamate (EC 3.4.19.9; RXN-3741)
   enzyme: folate gamma-glutamyl hydrolase, encoded by Zm00001eb199250, Zm00001eb353180

Genes (2): Zm00001eb199250, Zm00001eb353180
